L-threonine degradation via oxydo-reductase pathway in Trinickia caryophylli

Class: Amino-acid degradation. Proteins placed by automatic annotation (unreviewed entries).

Sub-pathway: glycine from L-threonine
Step 1 of 2: L-threonine 3-dehydrogenase (EC 1.1.1.103). Genes: tdh (SAMN06295900_113143, A0A1X7G4T9)
  L-threonine + NAD(+) = (2S)-2-amino-3-oxobutanoate + NADH + H(+) [RHEA:13161]
Step 2 of 2: glycine C-acetyltransferase (EC 2.3.1.29). Genes: kbl (SAMN06295900_113142, A0A1X7G4U4)
  glycine + acetyl-CoA = (2S)-2-amino-3-oxobutanoate + CoA [RHEA:20736]
